EMBL GEMs Nitrosomonas eutropha C91: Cysteine Metabolism
Organism: Nitrosomonas eutropha C91
12 reactions and 16 genes.
The model file names no subsystems; reactions are grouped by the subsystem or pathway that their identifiers have in BiGG, VMH, KEGG or MetaCyc, so a group may be only a fragment of its pathway.

1. Alanyl aminopeptidase (cys-gly), EC 3.4.13.18
   Cys-Gly + H2O -> L-Cysteine + Glycine  (cytosol)
   Genes: WP_011633538.1 or WP_011633712.1 or WP_011634102.1

2. Cysteine synthase  Thiosulfate, EC 2.5.1.47, 2.5.1.49, 4.2.99.8
   O-Acetyl-L-serine + Reduced thioredoxin + Thiosulfate <-> Acetate + L-Cysteine + H+ + Sulfite + Oxidized thioredoxin  (cytosol)
   Genes: WP_011634777.1

3. Sulfate adenyltransferase, EC 2.7.7.4
   ATP + GTP + H2O + Sulfate -> Adenosine 5'-phosphosulfate + GDP + Phosphate + Diphosphate  (cytosol)
   Genes: WP_011634842.1 or (WP_011634264.1 and WP_049753156.1)

4. Adenylyl-sulfate kinase, EC 2.7.1.25
   Adenosine 5'-phosphosulfate + ATP -> ADP + H+ + 3'-Phosphoadenylyl sulfate  (cytosol)
   Genes: WP_011635139.1 or (WP_011634264.1 and WP_049753156.1)

5. Phosphoadenylyl-sulfate reductase (thioredoxin), EC 1.8.4.8
   3'-Phosphoadenylyl sulfate + Reduced thioredoxin -> 2 H+ + Adenosine 3',5'-bisphosphate + Sulfite + Oxidized thioredoxin  (cytosol)
   Genes: WP_011633148.1 or WP_011635447.1

6. 3',5'-bisphosphate nucleotidase, EC 3.1.3.7
   H2O + Adenosine 3',5'-bisphosphate -> AMP + Phosphate  (cytosol)
   Genes: WP_011633298.1

7. Phosphoadenylyl-sulfate reductase (glutaredoxin), EC 1.8.4.8
   Glutaredoxin (reduced) + 3'-Phosphoadenylyl sulfate -> Glutaredoxin (oxidized) + 2 H+ + Adenosine 3',5'-bisphosphate + Sulfite  (cytosol)
   Genes: WP_011633918.1 or WP_041353688.1

8. Serine O-acetyltransferase, EC 2.3.1.30
   Acetyl-CoA + L-Serine <-> O-Acetyl-L-serine + Coenzyme A  (cytosol)
   Genes: WP_011633545.1

9. Cysteine synthase, EC 2.5.1.65
   O-Acetyl-L-serine + Hydrogen sulfide -> Acetate + L-Cysteine + H+  (cytosol)
   Genes: WP_011634777.1 or WP_011635091.1

10. Cysteine synthase, EC 2.5.1.47, 2.5.1.65
   O-Acetyl-L-serine + Hydrogen sulfide -> Acetate + L-Cysteine  (cytosol)
   Genes: WP_011634777.1

11. O-acetyl-L-serine sulfhydrylase, EC 2.5.1.47
   O-Acetyl-L-serine + Thiosulfate -> Acetate + S-Sulfo-L-cysteine  (cytosol)
   Genes: WP_011633837.1 or WP_011634777.1

12. S-sulfo-L-cysteine sulfite lyase
   2 Reduced glutathione + S-Sulfo-L-cysteine -> L-Cysteine + Oxidized glutathione + H+ + Sulfite  (cytosol)